Chorismate biosynthesis in Lederbergia lenta

Class: Metabolic intermediate biosynthesis. Proteins placed by automatic annotation (unreviewed entries).

Sub-pathway: chorismate from D-erythrose 4-phosphate and phosphoenolpyruvate
Step 2 of 7: 3-dehydroquinate synthase (EC 4.2.3.4). Genes: aroB (NCTC4824_01946, A0A2X4YXK7)
  7-phospho-2-dehydro-3-deoxy-D-arabino-heptonate = 3-dehydroquinate + phosphate [RHEA:21968]
Step 3 of 7: 3-dehydroquinate dehydratase (EC 4.2.1.10). Genes: yqhS (NCTC4824_01746, A0A2X4WEZ1)
  3-dehydroquinate = 3-dehydroshikimate + H2O [RHEA:21096]
Step 4 of 7: shikimate dehydrogenase (NADP(+)) (EC 1.1.1.25). Genes: aroE (NCTC4824_01625, A0A2X4VYE7)
  shikimate + NADP(+) = 3-dehydroshikimate + NADPH + H(+) [RHEA:17737]
Step 5 of 7: shikimate kinase (EC 2.7.1.71). Genes: aroK (NCTC4824_01732, A0A2X4VZ37)
  shikimate + ATP = 3-phosphoshikimate + ADP + H(+) [RHEA:13121]
Step 6 of 7: 3-phosphoshikimate 1-carboxyvinyltransferase (EC 2.5.1.19). Genes: aroA1 (NCTC4824_01997, A0A2X4W1T5)
  3-phosphoshikimate + phosphoenolpyruvate = 5-O-(1-carboxyvinyl)-3-phosphoshikimate + phosphate [RHEA:21256]
Step 7 of 7: chorismate synthase (EC 4.2.3.5). Genes: aroC2 (NCTC4824_01994, A0A2X4Z7L1)
  5-O-(1-carboxyvinyl)-3-phosphoshikimate = chorismate + phosphate [RHEA:21020]
